Peptidoglycan biosynthesis in Advenella incenata

Class: Cell wall biogenesis. Proteins placed by automatic annotation (unreviewed entries).

Member: D-alanine--D-alanine ligase (EC 6.3.2.4). Genes: ddl (EV681_3356, A0A4Q7V7H4)
  2 D-alanine + ATP = D-alanyl-D-alanine + ADP + phosphate + H(+) [RHEA:11224]
Member: UDP-N-acetylmuramate dehydrogenase (EC 1.3.1.98). Genes: murB (EV681_3479, A0A4Q7V7T3)
  UDP-N-acetyl-alpha-D-muramate + NADP(+) = UDP-N-acetyl-3-O-(1-carboxyvinyl)-alpha-D-glucosamine + NADPH + H(+) [RHEA:12248]
Member: UDP-N-acetylmuramoyl-L-alanine--D-glutamate ligase (EC 6.3.2.9). Genes: murD (EV681_3352, A0A4Q7VA40)
  UDP-N-acetyl-alpha-D-muramoyl-L-alanine + D-glutamate + ATP = UDP-N-acetyl-alpha-D-muramoyl-L-alanyl-D-glutamate + ADP + phosphate + H(+) [RHEA:16429]
Member: UDP-N-acetylglucosamine 1-carboxyvinyltransferase (EC 2.5.1.7). Genes: murA (EV681_0642, A0A4Q7VQW3)
  phosphoenolpyruvate + UDP-N-acetyl-alpha-D-glucosamine = UDP-N-acetyl-3-O-(1-carboxyvinyl)-alpha-D-glucosamine + phosphate [RHEA:18681]
Member: UDP-N-acetylmuramate--L-alanine ligase (EC 6.3.2.8). Genes: murC (EV681_3355, A0A4Q7VAJ7)
  UDP-N-acetyl-alpha-D-muramate + L-alanine + ATP = UDP-N-acetyl-alpha-D-muramoyl-L-alanine + ADP + phosphate + H(+) [RHEA:23372]
Member: UDP-N-acetylmuramoyl-L-alanyl-D-glutamate--2,6-diaminopimelate ligase (EC 6.3.2.13); UDP-N-acetylmuramoyl-tripeptide--D-alanyl-D-alanine ligase (EC 6.3.2.10). Genes: murF (EV681_3350, A0A4Q7V845)
  UDP-N-acetyl-alpha-D-muramoyl-L-alanyl-D-glutamate + meso-2,6-diaminopimelate + ATP = UDP-N-acetyl-alpha-D-muramoyl-L-alanyl-gamma-D-glutamyl-meso-2,6-diaminopimelate + ADP + phosphate + H(+) [RHEA:23676]
  D-alanyl-D-alanine + UDP-N-acetyl-alpha-D-muramoyl-L-alanyl-gamma-D-glutamyl-meso-2,6-diaminopimelate + ATP = UDP-N-acetyl-alpha-D-muramoyl-L-alanyl-gamma-D-glutamyl-meso-2,6-diaminopimeloyl-D-alanyl-D-alanine + ADP + phosphate + H(+) [RHEA:28374]
Member: peptidoglycan glycosyltransferase (EC 2.4.99.28). Genes: ftsW (EV681_3353, A0A4Q7VCX0), EV681_2569 (A0A4Q7VF97), mrdB (EV681_1132, A0A4Q7VSA4), EV681_1389 (A0A4Q7VTI4), mtgA (EV681_1198, A0A4V2FTT9)
  [GlcNAc-(1->4)-Mur2Ac(oyl-L-Ala-gamma-D-Glu-L-Lys-D-Ala-D-Ala)](n)-di-trans,octa-cis-undecaprenyl diphosphate + beta-D-GlcNAc-(1->4)-Mur2Ac(oyl-L-Ala-gamma-D-Glu-L-Lys-D-Ala-D-Ala)-di-trans,octa-cis-undecaprenyl diphosphate = [GlcNAc-(1->4)-Mur2Ac(oyl-L-Ala-gamma-D-Glu-L-Lys-D-Ala-D-Ala)](n+1)-di-trans,octa-cis-undecaprenyl diphosphate + di-trans,octa-cis-undecaprenyl diphosphate + H(+) [RHEA:23708]
Member: phospho-N-acetylmuramoyl-pentapeptide-transferase (EC 2.7.8.13). Genes: mraY (EV681_3351, A0A4Q7V7I0)
  UDP-N-acetyl-alpha-D-muramoyl-L-alanyl-gamma-D-glutamyl-meso-2,6-diaminopimeloyl-D-alanyl-D-alanine + di-trans,octa-cis-undecaprenyl phosphate = di-trans,octa-cis-undecaprenyl diphospho-N-acetyl-alpha-D-muramoyl-L-alanyl-D-glutamyl-meso-2,6-diaminopimeloyl-D-alanyl-D-alanine + UMP [RHEA:28386]
Member: undecaprenyldiphospho-muramoylpentapeptide beta-N-acetylglucosaminyltransferase (EC 2.4.1.227). Genes: murG (EV681_3354, A0A4V2FS17)
  di-trans,octa-cis-undecaprenyl diphospho-N-acetyl-alpha-D-muramoyl-L-alanyl-D-glutamyl-meso-2,6-diaminopimeloyl-D-alanyl-D-alanine + UDP-N-acetyl-alpha-D-glucosamine = di-trans,octa-cis-undecaprenyl diphospho-[N-acetyl-alpha-D-glucosaminyl-(1->4)]-N-acetyl-alpha-D-muramoyl-L-alanyl-D-glutamyl-meso-2,6-diaminopimeloyl-D-alanyl-D-alanine + UDP + H(+) [RHEA:31227]
Other members. Genes: ftsI (EV681_3349, A0A4Q7V9P1), murJ (EV681_3930, A0A4Q7V9Q1), mrdA (EV681_1131, A0A4Q7VSW0), EV681_1439 (A0A4Q7VTJ9), EV681_0877 (A0A4V2FTR0)
